Organism: Elaeis guineensis
Source: MapMan bin assignment (PLAZA 5.0)

Genes assigned to this bin (1):
- p5.00_sc00074_p0058

MapMan bin: Cellular respiration > oxidative phosphorylation > NADH dehydrogenase complex > non-core modules > alpha subcomplex > component NDUFA6
Identifier: 2.4.1.4.1.5
Parent bin: Cellular respiration > oxidative phosphorylation > NADH dehydrogenase complex > non-core modules > alpha subcomplex
